A KEGG organism pathway
Organism: Yersinia frederiksenii (Prokaryotes > Bacteria > Enterobacteria > Yersinia)
The steps and any description are KEGG's general ones. This genome's genes are matched to them by orthology.

Genes:
  nth (AW19_1191): endonuclease III [K10773; EC 3.2.2.-, 4.2.99.18]
  ung (AW19_152): uracil-DNA glycosylase [K03648; EC 3.2.2.27]
  mutY (AW19_2425): A/G-specific adenine glycosylase [K03575; EC 3.2.2.31]
  mutM (AW19_3140): formamidopyrimidine-DNA glycosylase [K10563; EC 3.2.2.23, 4.2.99.18]
  AW19_892: hhH-GPD superbase excision DNA repair family protein [K01247; EC 3.2.2.21]
  tag (AW19_3315): DNA-3-methyladenine glycosylase I family protein [K01246; EC 3.2.2.20]
  xth (AW19_1096): exodeoxyribonuclease III [K01142; EC 3.1.11.2]
  AW19_1771: apurinic endonuclease family protein [K01151; EC 3.1.21.2]
  polA (AW19_3228): DNA polymerase I [K02335; EC 2.7.7.7]
  recJ (AW19_2365): single-stranded-DNA-specific exonuclease RecJ [K07462; EC 3.1.-.-]
  ligB (AW19_3205): DNA ligase B [K01972; EC 6.5.1.2]
  ligA (AW19_373): DNA ligase, NAD-dependent [K01972; EC 6.5.1.2]

The pathway described above: Base excision repair - Yersinia frederiksenii
KEGG pathway yfr03410
Class: Genetic Information Processing > Replication and repair

Base excision repair (BER) is the predominant DNA damage repair pathway for the processing of small base lesions, derived from oxidation and alkylation damages. BER is normally defined as DNA repair initiated by lesion-specific DNA glycosylases and completed by either of the two sub-pathways: short-patch BER where only one nucleotide is replaced and long-patch BER where 2-13 nucleotides are replaced. Each sub-pathway of BER relies on the formation of protein complexes that assemble at the site of the DNA lesion and facilitate repair in a coordinated fashion. This process of complex formation appears to provide an increase in specificity and efficiency to the BER pathway, thereby facilitating the maintenance of genome integrity by preventing the accumulation of highly toxic repair intermediates.
